Formaldehyde assimilation via RuMP pathway in Thermococcus thioreducens

Class: One-carbon metabolism. Proteins placed by automatic annotation (unreviewed entries).

Sub-pathway: D-fructose 6-phosphate from D-ribulose 5-phosphate and formaldehyde
Step 1 of 2: 3-hexulose-6-phosphate synthase (EC 4.1.2.43). Genes: A3L14_03835 (A0A0Q2UPU1)
  D-ribulose 5-phosphate + formaldehyde = D-arabino-hex-3-ulose 6-phosphate [RHEA:25201]
